NAD Metabolism in Oxobacter pfennigii DSM 3222
Subsystem of EMBL GEMs Oxobacter pfennigii DSM 3222, a genome-scale metabolic model of Oxobacter pfennigii DSM 3222. It holds 3 reactions and 3 genes.
The model file names no subsystems; reactions are grouped by the subsystem or pathway that their identifiers have in BiGG, VMH, KEGG or MetaCyc, so a group may be only a fragment of its pathway.

reaction | equation | compartment | EC | gene rule | PMID
NADS2: Nicotinate-mononucleotide adenylyltransferase | ATP + Deamino-NAD+ + L-Glutamine + H2O -> AMP + L-Glutamate + H+ + NAD+ + Diphosphate | cytosol | 6.3.5.1 | WP_054874020.1 or WP_054875426.1 | -
NMNHYD: Nicotinamide ribonucleotide phosphohydrolase | H2O + NMN -> Phosphate + N Ribosylnicotinamide C11H15N2O5 | cytosol | 3.1.3.5 | WP_054874421.1 | -
PNP: Purine nucleoside phosphorylase | Phosphate + N Ribosylnicotinamide C11H15N2O5 <-> H+ + Nicotinamide + Alpha-D-Ribose 1-phosphate | cytosol | 2.4.2.1 | - | -